Organism: Lysobacter antibioticus. Proteins placed by automatic annotation (unreviewed entries).

Sub-pathway: prephenate from chorismate
Step 1 of 1: chorismate mutase (EC 5.4.99.5). Genes: LA76x_2342 (A0A0S2FAD9)
  chorismate = prephenate [RHEA:13897]
Step 1 of 1: chorismate mutase (EC 5.4.99.5); prephenate dehydratase (EC 4.2.1.51). Genes: pheA (LA76x_2258, A0A0S2FA05)
  chorismate = prephenate [RHEA:13897]
  prephenate + H(+) = 3-phenylpyruvate + CO2 + H2O [RHEA:21648]

Pathway: prephenate biosynthesis (metabolic intermediate biosynthesis) in Lysobacter antibioticus.
